Organism: Populus trichocarpa
Source: PlantGSEA

Genes (4):
Potri.007G057200, Potri.T063600, Potri.001G371900, Potri.017G118800

Gene list: KEGG_FERREDOXIN--NADP+_REDUCTASE
ferredoxin--NADP+ reductase
